Prephenate biosynthesis in Paraburkholderia panacisoli

Class: Metabolic intermediate biosynthesis. Proteins placed by automatic annotation (unreviewed entries).

Sub-pathway: prephenate from chorismate
Step 1 of 1: chorismate mutase (EC 5.4.99.5). Genes: FVF58_41740 (A0A5B0G820)
  chorismate = prephenate [RHEA:13897]
Step 1 of 1: chorismate mutase (EC 5.4.99.5); prephenate dehydratase (EC 4.2.1.51). Genes: pheA (FVF58_31250, A0A5B0GMH8)
  chorismate = prephenate [RHEA:13897]
  prephenate + H(+) = 3-phenylpyruvate + CO2 + H2O [RHEA:21648]
